Regulon: LOC106330251 targets (part 1 of 3)
Species: Brassica oleracea
Database: PlantRegMap

Genes with the motif in their promoter (4570):
atp4, LOC106292165, LOC106292166, LOC106292167, LOC106292181, LOC106292189, LOC106292190, LOC106292196, LOC106292208, LOC106292212, LOC106292235, LOC106292239, LOC106292245, LOC106292258, LOC106292307, LOC106292323, LOC106292328, LOC106292330, LOC106292338, LOC106292339, LOC106292347, LOC106292369, LOC106292374, LOC106292388, LOC106292399,
LOC106292411, LOC106292433, LOC106292443, LOC106292444, LOC106292445, LOC106292456, LOC106292462, LOC106292466, LOC106292473, LOC106292478, LOC106292481, LOC106292492, LOC106292499, LOC106292510, LOC106292528, LOC106292543, LOC106292554, LOC106292564, LOC106292573, LOC106292591, LOC106292596, LOC106292629, LOC106292645, LOC106292648, LOC106292663,
LOC106292664, LOC106292674, LOC106292675, LOC106292676, LOC106292689, LOC106292698, LOC106292710, LOC106292720, LOC106292725, LOC106292737, LOC106292754, LOC106292756, LOC106292775, LOC106292776, LOC106292781, LOC106292791, LOC106292795, LOC106292804, LOC106292807, LOC106292819, LOC106292822, LOC106292838, LOC106292856, LOC106292863, LOC106292867,
LOC106292871, LOC106292885, LOC106292898, LOC106292899, LOC106292912, LOC106292924, LOC106292945, LOC106292959, LOC106292964, LOC106292965, LOC106292990, LOC106293003, LOC106293016, LOC106293031, LOC106293032, LOC106293034, LOC106293043, LOC106293057, LOC106293060, LOC106293067, LOC106293072, LOC106293076, LOC106293088, LOC106293104, LOC106293105,
LOC106293122, LOC106293128, LOC106293138, LOC106293155, LOC106293158, LOC106293185, LOC106293208, LOC106293212, LOC106293213, LOC106293249, LOC106293256, LOC106293274, LOC106293286, LOC106293296, LOC106293300, LOC106293308, LOC106293327, LOC106293368, LOC106293371, LOC106293374, LOC106293384, LOC106293402, LOC106293409, LOC106293410, LOC106293411,
LOC106293414, LOC106293423, LOC106293431, LOC106293451, LOC106293463, LOC106293478, LOC106293481, LOC106293483, LOC106293488, LOC106293495, LOC106293522, LOC106293546, LOC106293559, LOC106293573, LOC106293580, LOC106293588, LOC106293590, LOC106293604, LOC106293612, LOC106293624, LOC106293648, LOC106293654, LOC106293659, LOC106293667, LOC106293688,
LOC106293704, LOC106293721, LOC106293723, LOC106293725, LOC106293755, LOC106293780, LOC106293786, LOC106293793, LOC106293810, LOC106293812, LOC106293833, LOC106293843, LOC106293846, LOC106293855, LOC106293864, LOC106293870, LOC106293871, LOC106293891, LOC106293902, LOC106293917, LOC106293924, LOC106293938, LOC106293941, LOC106293958, LOC106294001,
LOC106294027, LOC106294053, LOC106294098, LOC106294135, LOC106294136, LOC106294169, LOC106294175, LOC106294180, LOC106294201, LOC106294206, LOC106294211, LOC106294213, LOC106294225, LOC106294235, LOC106294247, LOC106294250, LOC106294283, LOC106294297, LOC106294298, LOC106294305, LOC106294334, LOC106294352, LOC106294366, LOC106294401, LOC106294402,
LOC106294425, LOC106294429, LOC106294432, LOC106294437, LOC106294440, LOC106294441, LOC106294463, LOC106294472, LOC106294473, LOC106294514, LOC106294515, LOC106294520, LOC106294543, LOC106294544, LOC106294566, LOC106294577, LOC106294581, LOC106294587, LOC106294592, LOC106294593, LOC106294609, LOC106294615, LOC106294620, LOC106294637, LOC106294657,
LOC106294662, LOC106294671, LOC106294691, LOC106294694, LOC106294698, LOC106294713, LOC106294719, LOC106294720, LOC106294741, LOC106294753, LOC106294755, LOC106294765, LOC106294768, LOC106294780, LOC106294782, LOC106294784, LOC106294787, LOC106294789, LOC106294791, LOC106294833, LOC106294834, LOC106294850, LOC106294870, LOC106294913, LOC106294927,
LOC106294928, LOC106294945, LOC106294949, LOC106294957, LOC106294958, LOC106294959, LOC106294966, LOC106294970, LOC106294980, LOC106294982, LOC106294987, LOC106294993, LOC106295007, LOC106295009, LOC106295041, LOC106295051, LOC106295055, LOC106295056, LOC106295059, LOC106295071, LOC106295072, LOC106295081, LOC106295085, LOC106295106, LOC106295113,
LOC106295123, LOC106295128, LOC106295131, LOC106295138, LOC106295144, LOC106295147, LOC106295160, LOC106295166, LOC106295172, LOC106295176, LOC106295181, LOC106295195, LOC106295197, LOC106295211, LOC106295212, LOC106295215, LOC106295218, LOC106295224, LOC106295230, LOC106295234, LOC106295244, LOC106295262, LOC106295277, LOC106295298, LOC106295329,
LOC106295356, LOC106295357, LOC106295358, LOC106295374, LOC106295381, LOC106295382, LOC106295387, LOC106295391, LOC106295417, LOC106295433, LOC106295441, LOC106295454, LOC106295464, LOC106295470, LOC106295493, LOC106295494, LOC106295497, LOC106295510, LOC106295513, LOC106295520, LOC106295537, LOC106295553, LOC106295557, LOC106295593, LOC106295598,
LOC106295611, LOC106295614, LOC106295616, LOC106295617, LOC106295627, LOC106295632, LOC106295634, LOC106295637, LOC106295649, LOC106295655, LOC106295661, LOC106295665, LOC106295671, LOC106295675, LOC106295699, LOC106295712, LOC106295717, LOC106295725, LOC106295729, LOC106295743, LOC106295744, LOC106295760, LOC106295763, LOC106295765, LOC106295788,
LOC106295791, LOC106295799, LOC106295826, LOC106295835, LOC106295849, LOC106295857, LOC106295870, LOC106295871, LOC106295880, LOC106295884, LOC106295905, LOC106295907, LOC106295912, LOC106295918, LOC106295929, LOC106295971, LOC106295987, LOC106295994, LOC106296001, LOC106296015, LOC106296020, LOC106296038, LOC106296044, LOC106296053, LOC106296058,
LOC106296069, LOC106296071, LOC106296077, LOC106296102, LOC106296106, LOC106296132, LOC106296178, LOC106296216, LOC106296229, LOC106296232, LOC106296235, LOC106296241, LOC106296268, LOC106296269, LOC106296286, LOC106296315, LOC106296318, LOC106296324, LOC106296344, LOC106296355, LOC106296357, LOC106296368, LOC106296399, LOC106296412, LOC106296415,
LOC106296443, LOC106296463, LOC106296489, LOC106296491, LOC106296508, LOC106296528, LOC106296534, LOC106296540, LOC106296547, LOC106296548, LOC106296550, LOC106296552, LOC106296556, LOC106296559, LOC106296562, LOC106296572, LOC106296580, LOC106296588, LOC106296593, LOC106296602, LOC106296614, LOC106296631, LOC106296633, LOC106296662, LOC106296663,
LOC106296664, LOC106296667, LOC106296682, LOC106296688, LOC106296691, LOC106296705, LOC106296708, LOC106296710, LOC106296722, LOC106296725, LOC106296729, LOC106296775, LOC106296787, LOC106296794, LOC106296826, LOC106296829, LOC106296831, LOC106296843, LOC106296847, LOC106296851, LOC106296854, LOC106296856, LOC106296875, LOC106296881, LOC106296901,
LOC106296902, LOC106296921, LOC106296932, LOC106296934, LOC106296940, LOC106296961, LOC106296970, LOC106296985, LOC106297002, LOC106297003, LOC106297010, LOC106297012, LOC106297027, LOC106297036, LOC106297044, LOC106297057, LOC106297111, LOC106297130, LOC106297133, LOC106297152, LOC106297168, LOC106297169, LOC106297174, LOC106297209, LOC106297218,
LOC106297219, LOC106297225, LOC106297247, LOC106297253, LOC106297254, LOC106297276, LOC106297297, LOC106297315, LOC106297331, LOC106297333, LOC106297345, LOC106297349, LOC106297351, LOC106297354, LOC106297356, LOC106297370, LOC106297391, LOC106297411, LOC106297417, LOC106297423, LOC106297428, LOC106297429, LOC106297430, LOC106297450, LOC106297451,
LOC106297476, LOC106297511, LOC106297515, LOC106297526, LOC106297542, LOC106297545, LOC106297547, LOC106297575, LOC106297579, LOC106297588, LOC106297589, LOC106297608, LOC106297614, LOC106297650, LOC106297653, LOC106297677, LOC106297682, LOC106297686, LOC106297702, LOC106297705, LOC106297707, LOC106297710, LOC106297716, LOC106297717, LOC106297753,
LOC106297766, LOC106297767, LOC106297768, LOC106297780, LOC106297785, LOC106297792, LOC106297805, LOC106297809, LOC106297826, LOC106297827, LOC106297854, LOC106297867, LOC106297872, LOC106297879, LOC106297892, LOC106297898, LOC106297903, LOC106297908, LOC106297911, LOC106297928, LOC106298011, LOC106298026, LOC106298045, LOC106298053, LOC106298071,
LOC106298080, LOC106298085, LOC106298099, LOC106298118, LOC106298125, LOC106298131, LOC106298151, LOC106298161, LOC106298178, LOC106298187, LOC106298188, LOC106298194, LOC106298204, LOC106298211, LOC106298227, LOC106298228, LOC106298245, LOC106298249, LOC106298271, LOC106298286, LOC106298291, LOC106298298, LOC106298352, LOC106298356, LOC106298372,
LOC106298401, LOC106298407, LOC106298422, LOC106298425, LOC106298459, LOC106298469, LOC106298474, LOC106298477, LOC106298512, LOC106298521, LOC106298537, LOC106298551, LOC106298552, LOC106298553, LOC106298557, LOC106298566, LOC106298569, LOC106298573, LOC106298579, LOC106298591, LOC106298592, LOC106298618, LOC106298644, LOC106298645, LOC106298665,
LOC106298674, LOC106298681, LOC106298689, LOC106298695, LOC106298718, LOC106298725, LOC106298730, LOC106298751, LOC106298761, LOC106298765, LOC106298773, LOC106298774, LOC106298783, LOC106298797, LOC106298837, LOC106298841, LOC106298842, LOC106298843, LOC106298849, LOC106298855, LOC106298856, LOC106298859, LOC106298879, LOC106298904, LOC106298942,
LOC106298955, LOC106298967, LOC106298983, LOC106298996, LOC106299031, LOC106299042, LOC106299046, LOC106299047, LOC106299049, LOC106299055, LOC106299065, LOC106299069, LOC106299081, LOC106299086, LOC106299114, LOC106299116, LOC106299135, LOC106299136, LOC106299163, LOC106299166, LOC106299169, LOC106299175, LOC106299217, LOC106299253, LOC106299265,
LOC106299267, LOC106299318, LOC106299329, LOC106299360, LOC106299363, LOC106299367, LOC106299395, LOC106299415, LOC106299417, LOC106299452, LOC106299458, LOC106299467, LOC106299479, LOC106299484, LOC106299493, LOC106299506, LOC106299520, LOC106299530, LOC106299572, LOC106299576, LOC106299595, LOC106299636, LOC106299643, LOC106299653, LOC106299666,
LOC106299685, LOC106299691, LOC106299696, LOC106299702, LOC106299712, LOC106299740, LOC106299755, LOC106299757, LOC106299758, LOC106299770, LOC106299784, LOC106299790, LOC106299811, LOC106299821, LOC106299848, LOC106299863, LOC106299868, LOC106299887, LOC106299905, LOC106299916, LOC106299917, LOC106299922, LOC106299924, LOC106299938, LOC106299957,
LOC106299986, LOC106299994, LOC106300018, LOC106300023, LOC106300029, LOC106300036, LOC106300037, LOC106300063, LOC106300089, LOC106300094, LOC106300096, LOC106300117, LOC106300121, LOC106300163, LOC106300164, LOC106300165, LOC106300179, LOC106300185, LOC106300187, LOC106300201, LOC106300204, LOC106300216, LOC106300217, LOC106300224, LOC106300230,
LOC106300239, LOC106300241, LOC106300277, LOC106300278, LOC106300303, LOC106300304, LOC106300305, LOC106300307, LOC106300319, LOC106300320, LOC106300326, LOC106300338, LOC106300361, LOC106300377, LOC106300384, LOC106300386, LOC106300387, LOC106300444, LOC106300453, LOC106300454, LOC106300455, LOC106300457, LOC106300465, LOC106300481, LOC106300497,
LOC106300506, LOC106300507, LOC106300511, LOC106300526, LOC106300531, LOC106300540, LOC106300554, LOC106300580, LOC106300586, LOC106300598, LOC106300604, LOC106300609, LOC106300684, LOC106300705, LOC106300709, LOC106300717, LOC106300724, LOC106300739, LOC106300740, LOC106300749, LOC106300759, LOC106300761, LOC106300763, LOC106300782, LOC106300797,
LOC106300800, LOC106300814, LOC106300838, LOC106300882, LOC106300908, LOC106300929, LOC106300930, LOC106300942, LOC106300947, LOC106300953, LOC106300957, LOC106300979, LOC106301022, LOC106301063, LOC106301072, LOC106301114, LOC106301149, LOC106301161, LOC106301166, LOC106301167, LOC106301177, LOC106301196, LOC106301231, LOC106301241, LOC106301251,
LOC106301253, LOC106301281, LOC106301308, LOC106301319, LOC106301331, LOC106301334, LOC106301336, LOC106301344, LOC106301349, LOC106301356, LOC106301365, LOC106301374, LOC106301411, LOC106301418, LOC106301419, LOC106301425, LOC106301428, LOC106301430, LOC106301453, LOC106301457, LOC106301458, LOC106301467, LOC106301494, LOC106301508, LOC106301530,
LOC106301533, LOC106301539, LOC106301564, LOC106301565, LOC106301568, LOC106301572, LOC106301583, LOC106301587, LOC106301591, LOC106301601, LOC106301602, LOC106301609, LOC106301613, LOC106301619, LOC106301623, LOC106301624, LOC106301631, LOC106301639, LOC106301642, LOC106301656, LOC106301663, LOC106301695, LOC106301711, LOC106301790, LOC106301798,
LOC106301840, LOC106301845, LOC106301859, LOC106301873, LOC106301876, LOC106301879, LOC106301891, LOC106301894, LOC106301912, LOC106301916, LOC106301945, LOC106301958, LOC106301959, LOC106301961, LOC106301978, LOC106301985, LOC106301987, LOC106301991, LOC106302011, LOC106302016, LOC106302029, LOC106302030, LOC106302053, LOC106302055, LOC106302063,
LOC106302084, LOC106302098, LOC106302101, LOC106302105, LOC106302107, LOC106302114, LOC106302117, LOC106302127, LOC106302157, LOC106302158, LOC106302198, LOC106302230, LOC106302232, LOC106302240, LOC106302270, LOC106302287, LOC106302292, LOC106302304, LOC106302306, LOC106302314, LOC106302317, LOC106302318, LOC106302327, LOC106302337, LOC106302350,
LOC106302367, LOC106302378, LOC106302380, LOC106302393, LOC106302394, LOC106302403, LOC106302421, LOC106302431, LOC106302432, LOC106302435, LOC106302437, LOC106302447, LOC106302456, LOC106302460, LOC106302488, LOC106302494, LOC106302525, LOC106302533, LOC106302538, LOC106302548, LOC106302554, LOC106302556, LOC106302561, LOC106302590, LOC106302599,
LOC106302601, LOC106302602, LOC106302604, LOC106302634, LOC106302635, LOC106302646, LOC106302650, LOC106302658, LOC106302677, LOC106302678, LOC106302684, LOC106302701, LOC106302702, LOC106302726, LOC106302727, LOC106302743, LOC106302748, LOC106302763, LOC106302809, LOC106302814, LOC106302819, LOC106302822, LOC106302851, LOC106302857, LOC106302871,
LOC106302878, LOC106302879, LOC106302901, LOC106302906, LOC106302914, LOC106302924, LOC106302926, LOC106302927, LOC106302929, LOC106302931, LOC106302932, LOC106302941, LOC106302946, LOC106302949, LOC106302961, LOC106302971, LOC106302979, LOC106302991, LOC106302997, LOC106302998, LOC106303007, LOC106303037, LOC106303056, LOC106303058, LOC106303059,
LOC106303060, LOC106303093, LOC106303094, LOC106303095, LOC106303137, LOC106303148, LOC106303158, LOC106303175, LOC106303178, LOC106303191, LOC106303207, LOC106303210, LOC106303222, LOC106303229, LOC106303233, LOC106303236, LOC106303240, LOC106303247, LOC106303258, LOC106303261, LOC106303268, LOC106303279, LOC106303302, LOC106303308, LOC106303312,
LOC106303313, LOC106303325, LOC106303336, LOC106303344, LOC106303371, LOC106303385, LOC106303386, LOC106303391, LOC106303398, LOC106303423, LOC106303428, LOC106303465, LOC106303467, LOC106303473, LOC106303486, LOC106303492, LOC106303506, LOC106303512, LOC106303525, LOC106303555, LOC106303556, LOC106303562, LOC106303565, LOC106303574, LOC106303604,
LOC106303611, LOC106303615, LOC106303636, LOC106303644, LOC106303656, LOC106303677, LOC106303680, LOC106303698, LOC106303700, LOC106303705, LOC106303725, LOC106303728, LOC106303730, LOC106303733, LOC106303748, LOC106303774, LOC106303776, LOC106303779, LOC106303783, LOC106303814, LOC106303826, LOC106303841, LOC106303857, LOC106303858, LOC106303859,
LOC106303862, LOC106303863, LOC106303866, LOC106303872, LOC106303878, LOC106303898, LOC106303905, LOC106303911, LOC106303912, LOC106303921, LOC106303923, LOC106303929, LOC106303941, LOC106303954, LOC106303968, LOC106303976, LOC106303984, LOC106303995, LOC106304004, LOC106304032, LOC106304035, LOC106304039, LOC106304060, LOC106304077, LOC106304079,
LOC106304089, LOC106304103, LOC106304114, LOC106304122, LOC106304143, LOC106304150, LOC106304151, LOC106304181, LOC106304182, LOC106304183, LOC106304186, LOC106304188, LOC106304190, LOC106304220, LOC106304224, LOC106304231, LOC106304250, LOC106304258, LOC106304259, LOC106304266, LOC106304271, LOC106304301, LOC106304306, LOC106304313, LOC106304345,
LOC106304403, LOC106304408, LOC106304416, LOC106304433, LOC106304449, LOC106304495, LOC106304497, LOC106304526, LOC106304562, LOC106304578, LOC106304583, LOC106304601, LOC106304611, LOC106304615, LOC106304633, LOC106304646, LOC106304657, LOC106304692, LOC106304698, LOC106304708, LOC106304713, LOC106304722, LOC106304739, LOC106304775, LOC106304793,
LOC106304818, LOC106304824, LOC106304850, LOC106304854, LOC106304861, LOC106304864, LOC106304873, LOC106304906, LOC106304915, LOC106304943, LOC106304957, LOC106304960, LOC106304961, LOC106304968, LOC106304970, LOC106305006, LOC106305011, LOC106305029, LOC106305030, LOC106305068, LOC106305081, LOC106305082, LOC106305117, LOC106305138, LOC106305142,
LOC106305156, LOC106305172, LOC106305194, LOC106305195, LOC106305205, LOC106305211, LOC106305232, LOC106305257, LOC106305308, LOC106305310, LOC106305314, LOC106305322, LOC106305328, LOC106305329, LOC106305341, LOC106305364, LOC106305385, LOC106305397, LOC106305415, LOC106305424, LOC106305515, LOC106305535, LOC106305540, LOC106305549, LOC106305554,
LOC106305559, LOC106305575, LOC106305597, LOC106305624, LOC106305626, LOC106305633, LOC106305641, LOC106305643, LOC106305669, LOC106305670, LOC106305695, LOC106305700, LOC106305729, LOC106305731, LOC106305756, LOC106305769, LOC106305771, LOC106305779, LOC106305790, LOC106305796, LOC106305798, LOC106305806, LOC106305866, LOC106305874, LOC106305898,
LOC106305901, LOC106305902, LOC106305912, LOC106305915, LOC106305930, LOC106305934, LOC106305941, LOC106305945, LOC106305963, LOC106305972, LOC106306004, LOC106306013, LOC106306026, LOC106306050, LOC106306064, LOC106306101, LOC106306105, LOC106306125, LOC106306127, LOC106306143, LOC106306149, LOC106306170, LOC106306187, LOC106306194, LOC106306206,
LOC106306208, LOC106306213, LOC106306214, LOC106306215, LOC106306216, LOC106306232, LOC106306249, LOC106306288, LOC106306321, LOC106306326, LOC106306339, LOC106306358, LOC106306364, LOC106306371, LOC106306389, LOC106306425, LOC106306438, LOC106306454, LOC106306455, LOC106306458, LOC106306510, LOC106306534, LOC106306541, LOC106306548, LOC106306559,
LOC106306571, LOC106306584, LOC106306585, LOC106306588, LOC106306590, LOC106306595, LOC106306605, LOC106306608, LOC106306626, LOC106306629, LOC106306658, LOC106306673, LOC106306685, LOC106306697, LOC106306703, LOC106306705, LOC106306713, LOC106306720, LOC106306728, LOC106306730, LOC106306735, LOC106306785, LOC106306789, LOC106306793, LOC106306808,
LOC106306854, LOC106306867, LOC106306876, LOC106306888, LOC106306898, LOC106306913, LOC106306929, LOC106306939, LOC106306942, LOC106306944, LOC106306951, LOC106306953, LOC106306955, LOC106306975, LOC106306978, LOC106307005, LOC106307016, LOC106307035, LOC106307039, LOC106307041, LOC106307042, LOC106307056, LOC106307062, LOC106307078, LOC106307084,
LOC106307118, LOC106307123, LOC106307159, LOC106307161, LOC106307165, LOC106307166, LOC106307176, LOC106307177, LOC106307215, LOC106307218, LOC106307222, LOC106307282, LOC106307298, LOC106307302, LOC106307318, LOC106307335, LOC106307347, LOC106307384, LOC106307388, LOC106307390, LOC106307410, LOC106307433, LOC106307449, LOC106307459, LOC106307463,
LOC106307468, LOC106307480, LOC106307491, LOC106307503, LOC106307505, LOC106307525, LOC106307546, LOC106307554, LOC106307558, LOC106307579, LOC106307588, LOC106307592, LOC106307604, LOC106307619, LOC106307631, LOC106307635, LOC106307643, LOC106307653, LOC106307665, LOC106307671, LOC106307686, LOC106307690, LOC106307692, LOC106307696, LOC106307714,
LOC106307721, LOC106307731, LOC106307732, LOC106307735, LOC106307751, LOC106307756, LOC106307759, LOC106307763, LOC106307790, LOC106307832, LOC106307847, LOC106307865, LOC106307871, LOC106307879, LOC106307903, LOC106307907, LOC106307913, LOC106307921, LOC106307948, LOC106307950, LOC106307957, LOC106307971, LOC106307987, LOC106307993, LOC106307995,
LOC106308011, LOC106308015, LOC106308021, LOC106308025, LOC106308033, LOC106308046, LOC106308056, LOC106308062, LOC106308077, LOC106308082, LOC106308083, LOC106308091, LOC106308108, LOC106308110, LOC106308122, LOC106308141, LOC106308143, LOC106308148, LOC106308170, LOC106308216, LOC106308282, LOC106308313, LOC106308320, LOC106308325, LOC106308337,
LOC106308346, LOC106308348, LOC106308349, LOC106308369, LOC106308414, LOC106308417, LOC106308420, LOC106308423, LOC106308424, LOC106308425, LOC106308427, LOC106308446, LOC106308462, LOC106308469, LOC106308472, LOC106308480, LOC106308481, LOC106308487, LOC106308495, LOC106308513, LOC106308517, LOC106308525, LOC106308527, LOC106308548, LOC106308554,
LOC106308572, LOC106308613, LOC106308618, LOC106308619, LOC106308629, LOC106308634, LOC106308640, LOC106308645, LOC106308646, LOC106308657, LOC106308663, LOC106308689, LOC106308692, LOC106308698, LOC106308701, LOC106308708, LOC106308709, LOC106308722, LOC106308726, LOC106308728, LOC106308733, LOC106308742, LOC106308753, LOC106308766, LOC106308767,
LOC106308771, LOC106308777, LOC106308784, LOC106308797, LOC106308807, LOC106308811, LOC106308819, LOC106308827, LOC106308856, LOC106308889, LOC106308895, LOC106308896, LOC106308911, LOC106308942, LOC106308988, LOC106309000, LOC106309008, LOC106309013, LOC106309014, LOC106309022, LOC106309039, LOC106309090, LOC106309142, LOC106309158, LOC106309187,
LOC106309195, LOC106309229, LOC106309233, LOC106309237, LOC106309239, LOC106309244, LOC106309253, LOC106309278, LOC106309284, LOC106309293, LOC106309294, LOC106309311, LOC106309312, LOC106309348, LOC106309370, LOC106309377, LOC106309394, LOC106309406, LOC106309416, LOC106309431, LOC106309434, LOC106309454, LOC106309484, LOC106309487, LOC106309488,
LOC106309508, LOC106309521, LOC106309534, LOC106309540, LOC106309544, LOC106309546, LOC106309563, LOC106309592, LOC106309593, LOC106309627, LOC106309635, LOC106309639, LOC106309644, LOC106309658, LOC106309659, LOC106309667, LOC106309669, LOC106309671, LOC106309707, LOC106309735, LOC106309740, LOC106309766, LOC106309779, LOC106309783, LOC106309788
